Organism: Helianthus annuus
Source: MapMan bin assignment (PLAZA 5.0)

Genes assigned to this bin (4):
HanXRQChr04g0105741, HanXRQChr04g0105751, HanXRQChr09g0266261, HanXRQChr10g0297571

MapMan bin: Protein translocation > mitochondrion > outer mitochondrion membrane SAM insertion system > component Metaxin
Identifier: 23.2.2.2
Parent bin: Protein translocation > mitochondrion > outer mitochondrion membrane SAM insertion system
